Polynucleobacter paneuropaeus AP-Creno-5A-D2

Carbohydrate-active enzymes of this genome, by CAZy family (locus or protein name [GenBank protein]).
Taxonomy ID: 2527775
Lineage: cellular organisms; Bacteria; Pseudomonadati; Pseudomonadota; Betaproteobacteria; Burkholderiales; Burkholderiaceae; Polynucleobacter
Glycoside Hydrolases (GH) in 9 proteins; GlycosylTransferases (GT) in 29 proteins; Carbohydrate Esterases (CE) in 2 proteins; Carbohydrate-Binding Modules (CBM) in 2 proteins

GH3
  C2742_05945 (NagZ) [QWD58571.1]
GH23
  C2742_05050 [QWD59096.1]
  C2742_01935 [QWD57864.1]
  C2742_07985 [QWD59134.1]
GH33
  C2742_05760 [QWD58536.1]
GH102
  C2742_00810 [QWD57670.1]
GH103
  C2742_06185 [QWD58617.1]
GT2
  C2742_02255 [QWD57921.1]
  C2742_01610 [QWD57813.1]
  C2742_01630 [QWD57817.1]
  C2742_01595 [QWD57810.1]
  C2742_02260 [QWD57922.1]
  C2742_05595 (PgaC) [QWD58506.1]
  C2742_05840 [QWD58552.1]
  C2742_01315 [QWD57759.1]
  C2742_05610 (PgaC) [QWD58509.1]
GT4
  C2742_01625 [QWD57816.1]
  C2742_01675 [QWD57825.1]
  C2742_04905 [QWD58387.1]
GT9
  C2742_01670 [QWD57824.1]
  C2742_03200 [QWD59062.1]
  C2742_01350 (WaaC) [QWD57765.1]
  C2742_02250 [QWD57920.1]
  C2742_07175 (WaaF) [QWD58796.1]
GT11
  C2742_01615 [QWD57814.1]
GT17
  C2742_01320 (fragment) [QWD57760.1]
GT19
  C2742_03040 (LpxB) [QWD58061.1]
GT28
  C2742_00895 (MurG) [QWD59020.1]
GT30
  C2742_07060 [QWD58773.1]
GT51
  C2742_00495 [QWD57610.1]
  C2742_01155 (MtgA) [QWD57730.1]
GT83
  C2742_05830 [QWD58550.1]
GT104
  C2742_05935 (EarP) [QWD58569.1]
GT119
  C2742_00890 (FtsW) [QWD57684.1]
  C2742_08115 (RodA) [QWD58966.1]
GTnc
  C2742_01295 [QWD57755.1]
CE4+GH153
  C2742_05620 (PgaB) [QWD58511.1]
CE11
  C2742_00930 [QWD59021.1]
CBM5+CBM5+CBM5+GH18
  C2742_06585 [QWD58688.1]
CBM50
  C2742_03570 [QWD58161.1]